Galactose metabolism in Enterococcus hirae ATCC 9790

Class: Carbohydrate metabolism. Proteins placed by automatic annotation (unreviewed entries).

Member: galactokinase (EC 2.7.1.6). Genes: galK (EHR_06845, I6S0X4)
  alpha-D-galactose + ATP = alpha-D-galactose 1-phosphate + ADP + H(+) [RHEA:13553]
Member: UDP-glucose--hexose-1-phosphate uridylyltransferase (EC 2.7.7.12). Genes: galT (EHR_10140, I6TC04)
  alpha-D-galactose 1-phosphate + UDP-alpha-D-glucose = alpha-D-glucose 1-phosphate + UDP-alpha-D-galactose [RHEA:13989]
Member: UDP-glucose 4-epimerase (EC 5.1.3.2). Genes: EHR_10135 (I6SE33)
  UDP-alpha-D-glucose = UDP-alpha-D-galactose [RHEA:22168]
